2-deoxy-D-ribose 1-phosphate degradation in Metamycoplasma auris 15026

Class: Carbohydrate degradation. Proteins placed by automatic annotation (unreviewed entries).

Sub-pathway: D-glyceraldehyde 3-phosphate and acetaldehyde from 2-deoxy-alpha-D-ribose 1-phosphate
Step 2 of 2: deoxyribose-phosphate aldolase (EC 4.1.2.4). Genes: deoC (MAU_0350, N9VCB3)
  2-deoxy-D-ribose 5-phosphate = D-glyceraldehyde 3-phosphate + acetaldehyde [RHEA:12821]
